Metabolic network bigg_iJN1463 of Pseudomonas putida (strain ATCC 47054 / DSM 6125 / CFBP 8728 / NCIMB 11950 / KT2440): one group of reactions.

- Sirohydrochlorin ferrochelatase (SHCHF): Fe(2+) + sirohydrochlorin => siroheme + 2 H(+) [cytoplasm]. Genes: PP_3999

Group: Lyases: other lyases (EC 4.99)
